2725477.13 (emmamglass/ProbioticsAndWomensHealth): Reactions with no subsystem
Organism: Pseudomonas tohonis
114 reactions and 279 genes.
Gene identifiers with a prefix, such as mali:EYF70_15845, appear to be sequence matches in KEGG and can belong to other species.

- 2 GTP <-> 2 PPi + cdiGMP + 2 H+ in the cytosol. Pled (EC 2.7.7.65), encoded by mali:EYF70_15845 or masy:DPH57_02170 or mpur:MARPU_11275 or gba:J421_2715 or kst:KSMBR1_1896 or daf:Desaf_1648 or iod:EJO50_16385 or nko:Niako_5000 or mya:MORIYA_1517 or amr:AM1_1960 or rht:NT26_1293 or cyt:cce_3938 or syz:MYO_12290 or hbv:ABIV_2657 or brf:E4M01_07580 or mpy:Mpsy_1340 or pep:AQ505_20000 or let:O77CONTIG1_02392 or acp:A2cp1_2585 or deu:DBW_1368 or arp:NIES39_C01090 or pdx:Psed_6431 or oac:Oscil6304_3421 or hmr:Hipma_0333 or synp:Syn7502_00472 or dgg:DGI_1170 or gbm:Gbem_1332 or cvc:BKX93_14985 or tgr:Tgr7_2459 or drm:Dred_1554 or gur:Gura_1886 or dba:Dbac_1483 or mpg:Theba_1668 or nhl:Nhal_3840 or wsu:WS0344 or hba:Hbal_1992 or metu:GNH96_11940 or ahu:A6A40_04110 or afw:Anae109_3583 or halo:BWR19_18545 or dalk:DSCA_32640 or sphn:BV902_20090 or gao:A2G06_00385 or syj:D082_17190 or jaj:EKL02_14115 or mpur:MARPU_06130 or ssyi:EKG83_31635 or paco:AACT_2886 or ddf:DEFDS_0225 or pmob:HG718_05420 or gpi:GPICK_00345 or aar:Acear_0873 or pre:PCA10_12020 or tjr:TherJR_1765 or din:Selin_2550 or dsf:UWK_03168 or mag:amb3451 or msl:Msil_0424 or hebr:AEBR_0662 or meso:BSQ44_12385 or sbx:CA265_01480 or pfla:Pflav_040780 or pba:PSEBR_a1316 or pfv:Psefu_3379 or tli:Tlie_1854 or pre:PCA10_23510 or dti:Desti_0042 or grw:FTO74_17545 or amyy:YIM_28115 or ome:OLMES_3581 or sesp:BN6_44170 or thi:THI_2504 or mes:Meso_1348 or dbr:Deba_2514 or scl:sce2847 or mbu:Mbur_2108 or slac:SKTS_20840 or ypac:CEW88_04425 or pbj:VN24_15505 or ccro:CMC5_056960 or pagr:E2H98_15635 or pseg:D3H65_14115 or obg:Verru16b_02168 or azz:DEW08_19450 or led:BBK82_20165 or pgo:FSB84_16470 or eah:FA04_05170 or micg:GJV80_17860 or pses:PSCI_1258.
- H2O + cdiGMP <-> 5'-Phosphoguanylyl(3'->5')guanosine + H+ in the cytosol. Phosphodiesterase (Misleading) (EC 3.1.4.52), encoded by amal:I607_15875 or kor:AWR26_15100 or zdf:AN401_00140 or sks:FCN78_13890 or ecan:CWI88_16815 or bsan:CHH28_07175 or gxy:GLX_04210 or ect:ECIAI39_4563 or vcz:VAB027_2299 or salh:HMF8227_02526 or saly:E8E00_16100 or keu:S101446_02025 or mad:HP15_p187g91 or vch:VC1652 or scot:HBA18_16695.
- N-Acetylmuramoyl-Ala + H2O <-> N-Acetyl-D-muramoate + L-Alanine in the cytosol. N-Acetylmuramoyl-Ala amidohydrolase (EC 3.5.1.28), encoded by srq:SR187_6300 or alv:Alvin_2186 or roc:HF520_02550 or ocn:CUC15_18140 or psy:PCNPT3_02190 or chri:DK842_14105 or rli:RLO149_c011420 or pset:THL1_5213.
- 0.5 L-Alanine + 0.25 L-Arginine + 0.5 L-Asparagine + 0.5 L-Aspartate + 0.05 L-Cysteine + 0.25 L-Glutamine + 0.5 L-Glutamate + 0.5 Glycine + 0.05 L-Histidine + 0.5 L-Isoleucine + 0.5 L-Leucine + 0.5 L-Lysine + 0.25 L-Methionine + 0.5 L-Phenylalanine + 0.25 L-Proline + 0.5 L-Serine + 0.5 L-Threonine + 0.05 L-Tryptophan + 0.25 L-Tyrosine + 0.5 L-Valine + H2O + 20 ATP -> Protein biosynthesis + 20 ADP + 20 Phosphate in the cytosol. Protein biosynthesis, no gene assigned.
- 0.4 Protein biosynthesis + 0.15 RNA transcription + 0.05 DNA replication + 0.05 Lipid + 0.2 Cell Wall polymer + 0.2 Cofactor Pool + 20 H2O + 20 ATP -> Biomass + 20 ADP + 20 Phosphate in the cytosol. Biomass Reaction, no gene assigned.
- 6-O-phosphonato-alpha-D-glucopyranose + NADP <-> NADPH + H+ + 6-phospho-D-glucono-1-5-lactone in the cytosol. Glucose 6-Phosphate Dehydrogenase (G6P-A) (EC 1.1.1.49), encoded by pset:THL1_5697 or pset:THL1_1530.
- 5beta-Cholestane-3alpha,7alpha,26-triol + NAD <-> 3alpha,7alpha-Dihydroxy-5beta-cholestan-26-al + NADH + H+ in the cytosol. rxn03282 (EC 1.1.1.1), encoded by nfa:NFA_35620 or lfu:HR49_11570 or bpt:Bpet3517 or bky:D1093_07110 or reh:H16_B1699 or lys:LBYS11_11750.
- H2O + NAD + 3alpha,7alpha-Dihydroxy-5beta-cholestan-26-al <-> 3alpha,7alpha-Dihydroxy-5beta-cholestanate + NADH + 2 H+ in the cytosol. 3alpha,7alpha-Dihydroxy-5beta-cholestan-26-al:NAD+ oxidoreductase (EC 1.2.1.3), encoded by bxe:Bxe_A0172 or pre:PCA10_51510 or sld:T261_0279.
- Adenosine 3-5-bisphosphate + H2O -> Phosphate + AMP in the cytosol. 3'(2'),5'-BISPHOSPHATE-NUCLEOTIDASE-RXN (EC 3.1.3.7), encoded by fra:Francci3_3559 or pset:THL1_3896 or dal:Dalk_2742 or pset:THL1_5451 or kst:KSMBR1_2007.
- 3-Oxo-2-methylpropanoate + NAD + CoA <-> NADH + CO2 + Propionyl-CoA in the cytosol. 2-Methyl-3-oxopropanoate:NAD+ oxidoreductase (CoA-propanoylating) (EC 1.2.1.27), encoded by pre:PCA10_50240 or pset:THL1_4332.
- Vitamin K + NADH + H+ <-> Reduced Vitamin K + NAD in the cytosol. NADH:(quinone-acceptor) oxidoreductase (EC 1.6.5.2), encoded by sgv:B1H19_10390 or dey:HYN24_03970 or dgi:Desgi_2643 or esj:SJ05684_b55300 or pcp:JM49_18765 or meth:MBMB1_1731 or dat:HRM2_16600 or pstu:UIB01_13885 or pfz:AV641_06000 or jsv:CNX70_19830 or pstg:E8M01_10665 or pre:PCA10_00880 or pset:THL1_1393.
- Citrate <-> Isocitrate in the cytosol. Aconitate Hydratase, Glyoxysome (EC 4.2.1.3), encoded by pmy:Pmen_2578 or pmy:Pmen_1903 or svc:STVA_00470 or hyf:DTO96_101282.
- N-Acetyl-beta-D-glucosamine + ATP <-> 2-acetamido-2-deoxy-1-O-phosphonato-alpha-D-glucopyranose + ADP + H+ in the cytosol. ATP:N-acetyl-D-glucosamine 1-phosphotransferase (EC 2.7.1.162), encoded by pphr:APZ00_05625 or mbas:ALGA_0544 or pset:THL1_522.
- tRNA containing cnm5s2U + H2O + O2 <-> tRNA containing 5-aminomethyl-2-thiouridine + H2O2 + Glyoxalate in the cytosol. tRNA containing 5-carboxymethylaminomethyl-2-thiouridine:oxygenoxidoreductase (EC 1.5.3.-), encoded by pset:THL1_1384.
- tRNA containing 5-aminomethyl-2-thiouridine + S-Adenosyl-L-methionine <-> tRNA containing 5-methylaminomethyl-2-thiouridylate + S-Adenosyl-homocysteine + H+ in the cytosol. S-adenosyl-L-methionine:tRNA 5-methylaminomethyl-2-thiouridinemethyltransferase (EC 2.1.1.61), encoded by pset:THL1_1384.
- Monocarboxylic acid amide + H2O <-> NH3 + Carboxylic acid in the cytosol. Monocarboxylic acid amide amidohydrolase (EC 3.5.1.4), encoded by pbc:CD58_16885 or pcq:PcP3B5_04510 or palk:PSAKL28_18120 or lagg:B0E33_10030 or mvq:MYVA_1393 or vei:Veis_0353 or pre:PCA10_14720 or palc:A0T30_18535.
- 2-Glyceride + H2O <-> Carboxylic acid + H+ + Glycerol in the cytosol. 2-Acylglycerol Acylhydrolase (EC 3.1.1.23), encoded by pre:PCA10_37750 or pdr:H681_15950.
- 2 Phosphatidylglycerol dioctadecanoyl <-> cardiolipin tetraoctadecanoyl + Glycerol in the cytosol. cardiolipin synthase (periplasmic, n-C18:0), no gene assigned.
- cardiolipin tetraoctadecanoyl + H2O <-> 1,2-dioctadecanoyl-sn-glycerol 3-phosphate + Phosphatidylglycerol dioctadecanoyl in the cytosol. cardiolipin hydrolase (periplasm, n-C18:0), no gene assigned.
- 1-octadecanoyl-sn-glycerol 3-phosphate + Octadecanoyl-ACP + 2 H+ <-> 1,2-dioctadecanoyl-sn-glycerol 3-phosphate + ACP in the cytosol. 1-octadecanoyl-sn-glycerol 3-phosphate O-acyltransferase (n-C18:0) (EC 2.3.1.51), no gene assigned.
- 16 NADPH + 15 H+ + Acetoacetyl-ACP + 7 Malonyl-acyl-carrierprotein- <-> 8 H2O + 16 NADP + 7 CO2 + 7 ACP + Octadecanoyl-ACP in the cytosol. Fatty Acid Biosynthesis (N-C18:0), no gene assigned.
- Glycerol-3-phosphate + Myristoyl-ACP <-> 1-tetradecanoyl-sn-glycerol 3-phosphate + ACP in the cytosol. glycerol-3-phosphate acyltransferase (C14:0) (EC 2.3.1.15), no gene assigned.
- 1-tetradecanoyl-sn-glycerol 3-phosphate + H+ + Myristoyl-ACP <-> 1,2-ditetradecanoyl-sn-glycerol 3-phosphate + ACP in the cytosol. 1-tetradecanoyl-sn-glycerol 3-phosphate O-acyltransferase (n-C14:0) (EC 2.3.1.51), no gene assigned.
- H+ + Glycerol-3-phosphate + Octadecanoyl-ACP <-> ACP + 1-octadecanoyl-sn-glycerol 3-phosphate in the cytosol. glycerol-3-phosphate acyltransferase (C18:0) (EC 2.3.1.15), no gene assigned.
- 1,2-Diacyl-sn-glycerol ditetradecanoyl + ATP <-> 1,2-ditetradecanoyl-sn-glycerol 3-phosphate + ADP in the cytosol. diacylglycerol kinase (n-C14:0) (EC 2.7.1.107), no gene assigned.
- CDP-1,2-ditetradecanoylglycerol + H2O <-> CMP + H+ + 1,2-ditetradecanoyl-sn-glycerol 3-phosphate in the cytosol. CDP-Diacylglycerol pyrophostatase (n-C14:0) (EC 3.6.1.26), no gene assigned.
- 0.005 Phosphatidylglycerophosphate ditetradecanoyl + 0.005 Phosphatidylglycerophosphate dihexadecanoyl + 0.005 Phosphatidylglycerol dioctadecanoyl + 0.005 Diglucosyl-1,2 dipalmitoylglycerol + 0.005 Diglucosyl-1,2 dimyristoylglycerol + 0.005 Monoglucosyl-1,2 dipalmitoylglycerol + 0.005 Monoglucosyl-1,2 dimyristoylglycerol -> Lipid in the cytosol. Lipid composition, no gene assigned.
- Ethanol + Q <-> Acetaldehyde + QH2 in the cytosol. ethanol:quinone oxidoreductase (EC 1.1.5.5), encoded by bug:BC1001_4011 or pge:LG71_25665 or fau:Fraau_2339.
- 2-Dehydro-D-galactonate + NADP <-> 2,5-diketo-D-gluconate + NADPH + H+ in the cytosol. 2-dehydro-L-idonate:NADP+ 5-oxidoreductase (EC 1.1.1.274), encoded by stax:MC45_15150.
- dTDPglucose <-> dTDP-galactose in the cytosol. dTDPglucose 4-epimerase (EC 5.1.3.2), encoded by pset:THL1_757 or def:CNY67_01060 or pre:PCA10_00940 or psv:PVLB_06620.
- 3 H2O + NADP + H2S <-> NADPH + 5 H+ + Sulfite in the cytosol. Hydrogen Sulfide Nadp Oxidoreductase, encoded by bmyc:DJ92_1849 or pre:PCA10_08910 or pre:PCA10_09840 or bja:bll7967 or mfla:GO485_02555 or rpc:RPC_0660 or mfj:MFLOJ_54070 or pset:THL1_3599.
- H2S2O3 + O-Acetyl-L-serine + trdrd <-> Acetate + H+ + Sulfite + L-Cysteine + trdox in the cytosol. O3-Acetyl-L-serine acetate-lyase (adding hydrogen sulfide) (EC 2.5.1.47, 2.5.1.49), encoded by pre:PCA10_18630 or pfla:Pflav_073950 or pcq:PcP3B5_14600 or pkc:PKB_5333 or palc:A0T30_03825.
- Malonate + H+ + Acetyl-ACP <-> Acetate + Malonyl-acyl-carrierprotein- in the cytosol. acetyl-[acyl-carrier-protein]: malonateS-[acyl-carrier-protein]transferase (EC 2.3.1.187), encoded by pre:PCA10_01810.
- L-Cysteine + O-Succinyl-L-homoserine -> Succinate + H+ + Cystathionine in the cytosol. O-Succinylhomoserine (Thiol)-Lyase (EC 2.5.1.48), encoded by pre:PCA10_02010.
- Methanol + H2O2 -> 2 H2O + Formaldehyde in the cytosol. Methanol Hydrogen Peroxide Oxidoreductase (EC 1.11.1.21, 1.11.1.6, 1.11.1.7), encoded by pym:AK972_2116 or pch:EY04_28635 or pae:PA4613 or pfv:Psefu_2823 or jlv:G3257_15605 or sauo:BV401_39280 or svl:Strvi_2526 or pre:PCA10_24580.
- O2 + L-Phenylalanine + Tetrahydrobiopterin -> L-Tyrosine + 4a-Hydroxytetrahydrobiopterin in the cytosol. L-Phenylalanine,Tetrahydrobiopterin:Oxygen Oxidoreductase(4-Hydroxylating) (EC 1.14.16.1), encoded by pre:PCA10_16580.
- 4a-Hydroxytetrahydrobiopterin <-> Dihydrobiopterin + H2O in the cytosol. 4a-hydroxytetrahydrobiopterin hydro-lyase (EC 4.2.1.96), encoded by pset:THL1_1674.
- O2 + L-Malate -> H2O2 + Oxaloacetate in the cytosol. Malate Oxidase (EC 1.1.3.3), encoded by pre:PCA10_32070 or pre:PCA10_48060.
- Pyruvate + 2-Hydroxyethyl-ThPP <-> TPP + (2S)-2-hydroxy-2-methyl-3-oxobutanoate in the cytosol. (S)-2-Acetolactate pyruvate-lyase (carboxylating) (EC 2.2.1.6), encoded by palc:A0T30_06025 or rub:GBA63_11955 or pdr:H681_20870 or pcq:PcP3B5_44290 or ppuu:PputUW4_00877.
- 2-Oxobutyrate + 2-Hydroxyethyl-ThPP <-> TPP + 2-Aceto-2-hydroxybutanoate in the cytosol. (S)-2-Aceto-2-hydroxybutanoate pyruvate-lyase (carboxylating) (EC 2.2.1.6), encoded by palc:A0T30_06025 or rub:GBA63_11955 or pdr:H681_20870 or pcq:PcP3B5_44290 or ppuu:PputUW4_00877.
- Pyruvate + 2-Hydroxyethyl-ThPP <-> TPP + ALCTT in the cytosol. 2-Acetolactate pyruvate-lyase (carboxylating) (EC 2.2.1.6), encoded by palc:A0T30_06025 or rub:GBA63_11955 or pdr:H681_20870 or pcq:PcP3B5_44290 or ppuu:PputUW4_00877.
- Starch <-> Dextrin in the cytosol. Alpha-Amylase, Amy3, Putative / 1,4-Alpha-D-Glucan Glucanohydrolase, Putative (EC 3.2.1.1), encoded by pall:UYA_12730.
- D-Glucuronyl-N-acetyl-1,3-beta-D-galactosaminylproteoglycan + UDP-N-acetyl-D-galactosamine <-> N-Acetyl-beta-D-galactosaminyl-1,4-beta-D-glucuronyl-N-acetyl-1,3- beta-D-galactosaminylproteoglycan + UDP in the cytosol. Udp-N-Acetyl-D-Galactosamine:D-Glucuronyl-N-Acetyl-1,3-Beta-D-Galactosaminylproteoglycan Beta-1,4-N-Acetylgalactosaminyltransferase (EC 2.4.1.175), encoded by aym:YM304_30210.
- (5-L-Glutamyl)-peptide + Se-Methylselenocysteine <-> 5-L-Glutamyl-Se-methylselenocysteine + Peptide in the cytosol. (5-L-Glutamyl)-Peptide:Se-Methylselenocysteine 5-Glutamyltransferase (EC 2.3.2.2), encoded by pset:THL1_222 or roo:G5S37_31785.
- Leukotriene C4 + H2O <-> LTD4 + 2-Aminoglutaric acid in the cytosol. gamma-glutamyltranspeptidase family protein (EC 2.3.2.2), encoded by pset:THL1_222 or roo:G5S37_31785.
- 2-Aminoglutaric acid + H+ + L-3-Cyanoalanine -> gamma-Glutamyl-3-aminopropiononitrile + H2O + CO2 in the cytosol. Gamma Glutamyl Beta Aminopropiononitrile Amidohydrolase, encoded by pset:THL1_222 or roo:G5S37_31785.
- H2O + 2 NAD + L-Histidinol <-> 2 NADH + 3 H+ + L-Histidine in the cytosol. Histidinol dehydrogenase (EC 1.1.1.23), encoded by bcv:Bcav_2396 or pset:THL1_1087.
- L-methylmalonyl-CoA + Acyl-CoA + NADPH + 4 H+ <-> Multi-methyl-branched acyl-CoA + H2O + NADP + CoA + CO2 in the cytosol. Acyl-CoA:methylmalonyl-CoA C-acyltransferase (decarboxylating, oxoacyl- and enoyl-reducing) (EC 2.3.1.111), encoded by mfj:MFLOJ_16850.
- NA 1986 + Pyrroloquinoline-quinone -> PQQH2 + 2-Propyn-1-al in the cytosol. rxn03431 (EC 1.1.2.8), encoded by pre:PCA10_31390 or pcq:PcP3B5_36440.
- H2O + NAD + 2-Propyn-1-al <-> Propynoate + NADH + 2 H+ in the cytosol. 2-Propyn-1-al:NAD+ oxidoreductase (EC 1.2.1.3), encoded by bxe:Bxe_A0172 or pre:PCA10_51510 or sld:T261_0279.
- tRNA uridine + C15812 + ATP <-> tRNA containing s2U + C15811 + PPi + AMP in the cytosol. [enzyme]-S-sulfanylcysteine:tRNA-uridine sulfurtransferase(ATP-hydrolysing) (EC 2.8.1.4), encoded by palk:PSAKL28_34370 or rxy:Rxyl_1354.
- tRNA with a 3' cytidine + CTP <-> tRNA with a 3' CC + PPi + H+ in the cytosol. CTP:tRNA cytidylyltransferase (EC 2.7.7.72), encoded by pre:PCA10_05320 or ote:Oter_0699 or mkc:kam1_162.
- tRNA with a 3' CC + ATP <-> tRNA with a 3' CCA end + PPi + H+ in the cytosol. ATP:tRNA adenylyltransferase (EC 2.7.7.72), encoded by pre:PCA10_05320 or ote:Oter_0699 or mkc:kam1_162.
- Aldoxime <-> H2O + R-CN in the cytosol. Acetaldehyde oxime hydro-lyase (EC 4.99.1.5), encoded by noh:G5V57_16060.
- Purine + Ribose 1-phosphate -> Nebularine + Phosphate in the cytosol. Purine-Nucleoside:Phosphate Ribosyltransferase (EC 2.4.2.1), encoded by vfu:vfu_B01062 or apv:Apar_0977.
- [Protein]-L-serine + UDP-N-acetylglucosamine <-> [Protein]-3-O-(N-acetyl-D-glucosaminyl)-L-serine + UDP in the cytosol. UDP-N-acetyl-D-glucosamine:protein-O-beta-N-acetyl-D-glucosaminyl transferase (EC 2.4.1.255), encoded by dar:Daro_0785 or app:CAP2UW1_1847.
- NAD + 4-(Phosphonooxy)-threonine -> NADH + CO2 + 3-Amino-2-oxopropyl phosphate in the cytosol. 4-(phosphonooxy)threonine:NAD oxidoreductase (EC 1.1.1.262), encoded by rhj:HZY79_12550 or pag:PLES_05901.
- 2 H+ + 2 Reducedferredoxin <-> H2 + 2 Oxidizedferredoxin in the cytosol. (FeFe)-hydrogenase (EC 1.12.7.2, 1.12.99.-), encoded by cpo:COPRO5265_0933 or atm:ANT_22050.
- 12 Reduced-ferredoxins + 40 H2O + 40 ATP + N2 <-> 12 Oxidized-ferredoxins + 40 ADP + 40 Phosphate + 2 NH3 + 26 H+ + 3 H2 in the cytosol. rxn41598_c (EC 1.18.6.2), no gene assigned.
- N-Acyl-L-homoserine lactone + H2O <-> N-Acyl-L-homoserine + H+ in the cytosol. N-acyl-L-homoserine-lactone lactonohydrolase (EC 3.1.1.81), encoded by ccro:CMC5_044670 or dps:DP0452 or cfus:CYFUS_001972.
- (R)-3-Hydroxyacyl-CoA <-> trans-2-Enoyl-CoA + H2O in the cytosol. (3R)-3-hydroxyacyl-CoA hydro-lyase (EC 4.2.1.119), encoded by pcay:FRD00_09620.
- Base Q + tRNA guanine <-> tRNA queuine + Guanine in the cytosol. tRNA-guanine:queuine tRNA-ribosyltransferase (EC 2.4.2.29), encoded by pset:THL1_1176 or psf:PSE_3210.
- beta-D-Sedoheptulose + ATP <-> Sedoheptulose 1-phosphate + ADP + H+ in the cytosol. ATP:sedoheptulose 1-phosphotransferase (EC 2.7.1.3), encoded by hmar:HVMH_1610.
- NADH + H+ + Oxidized glutathione <-> NAD + 2 GSH in the cytosol. glutathione-disulfide reductase (EC 1.8.1.7), encoded by pre:PCA10_25930.
- H2O + 1,3-Bisphospho-D-glycerate -> Phosphate + H+ + 3-Phosphoglycerate in the cytosol. Acylphosphatase (EC 3.6.1.7), encoded by pset:THL1_4483.
- NAD + Dihydrolipoamide <-> NADH + H+ + Lipoamide in the cytosol. Dihydrolipoamide Dehydrogenase (EC 1.8.1.4), encoded by pmk:MDS_1155 or pre:PCA10_21700.
- Lipoamide + Pyruvate + H+ -> CO2 + S-Acetyldihydrolipoamide in the cytosol. PYRUVATEDECARB-RXN (EC 1.2.4.1), encoded by pre:PCA10_47370 or ppd:Ppro_1027 or psos:POS17_0502 or pre:PCA10_47380.
- H+ + 3-Methyl-2-oxobutanoate + Lipoamide -> S-(2-Methylpropionyl)-dihydrolipoamide + CO2 in the cytosol. 3-Methyl-2-Oxobutanoate:Lipoamide Oxidoreductase(Decarboxylating And Acceptor-2-Methylpropanoylating) (EC 1.2.4.4), encoded by vbl:L21SP4_02476 or psub:Pelsub_P0923.
- 2-Oxo-3-methylvalerate + H+ + Lipoamide <-> S-(2-Methylbutanoyl)-dihydrolipoamide + CO2 in the cytosol. 2-oxoisovalerate dehydrogenase, putative / 3-methyl-2-oxobutanoate dehydrogenase, putative / branched-chain alpha-keto acid dehydrogenase E1 alpha subunit, putative (EC 1.2.4.4), encoded by vbl:L21SP4_02476 or psub:Pelsub_P0923.
- 4-Carboxy-4-hydroxy-2-oxoadipate <-> H2O + 4-Carboxy-2-oxo-3-hexenedioate in the cytosol. 4-Carboxy-4-hydroxy-2-oxoadipate hydro-lyase (EC 4.2.1.80), encoded by pdr:H681_08420.
- 4-Carboxy-2-oxo-3-hexenedioate <-> 4-Carboxy-2-hydroxyhexa-2,4-dienedioate in the cytosol. 4-Carboxy-2-oxo-3-hexenedioate delta2,delta4-2-oxo,delta3-isomerase (EC 5.3.3.10), encoded by pcq:PcP3B5_43420.
- Acyl-[acyl-carrier protein] + NADP <-> trans-2,3-Dehydroacyl-[acyl-carrier protein] + NADPH + H+ in the cytosol. 1.3.1.10-RXN (EC 1.3.1.104, 1.3.1.39), encoded by pset:THL1_3638.
- L-2-Amino-4-(hydroxymethylphosphinyl)butanoate + Acetyl-CoA <-> N-Acetylphinothricin + CoA + H+ in the cytosol. acetyl-CoA:phosphinothricin N-acetyltransferase (EC 2.3.1.183), encoded by strf:ASR50_19280.
- H2O + NAD + UDP-glucose -> NADH + 4 H+ + UDPglucuronate in the cytosol. Udp Glucose Nad 6 Oxidoreductase, encoded by pre:PCA10_25900.
- N-Acetyl-beta-D-galactosaminyl-(1->4)-beta-D- glucuronosylproteoglycan + UDPglucuronate <-> beta-D-Glucuronosyl-(1->3)-N-acetyl-beta-D-galactosaminyl-(1->4)- beta-D-glucuronosylproteoglycan + UDP in the cytosol. Alpha-D-Glucuronate:N-Acetyl-Beta-D-Galactosaminyl-(1->4)-Beta-D-Glucuronosyl-Proteoglycan 3-Beta-Glucuronosyltransferase (EC 2.4.1.226), encoded by aym:YM304_30210.
- H2O + ATP + Selenomethionine <-> Se-Adenosylselenomethionine + Phosphate + PPi + H+ in the cytosol. Atp:L-Selenomethione S-Adenosyltransferase (EC 2.5.1.6), encoded by palc:A0T30_03660.
- H+ + 5 PRPP + 3 Quinolinate -> 6 PPi + 13 CO + 3 Nicotinate ribonucleotide in the cytosol. Nicotinate Nucleotide Pyrophosphate Phosphoribosyltransferase Carboxylating, encoded by pset:THL1_1020.
- Se-Adenosylselenohomocysteine + H2O <-> Selenohomocysteine + Adenosine in the cytosol. Se-Adenosylselenohomocysteine hydrolase (EC 3.3.1.1), encoded by pdr:H681_22785.
- L-Serine + Selenohomocysteine <-> H2O + Selenocystathionine in the cytosol. L-Serine hydro-lyase (adding homocysteine) (EC 4.2.1.22), encoded by pre:PCA10_03010.
- Selenocystathionine + H2O <-> Selenocysteine + NH3 + 2-Oxobutyrate in the cytosol. Selenocystathionine Lysteine-lyase (deaminating) (EC 4.4.1.1), encoded by pman:OU5_5249.
- Cyanoglycoside + H2O <-> Cyanohydrin + D-Glucose in the cytosol. Cyanoglycoside glucohydrolase (EC 3.2.1.21), encoded by noa:BKM31_32915.
- Galactose + D-Glucose -> LACT + H2O in the cytosol. B-Galactosidase (EC 3.2.1.108, 3.2.1.23), encoded by kpnk:BN49_2708.
- Plastoquinol-9 + 2 Oxidized plastocyanin <-> Plastoquinone A + 2 Reduced plastocyanin + 2 H+ in the cytosol. Plastoquinol:oxidized-plastocyanin oxidoreductase (EC 1.10.9.1), encoded by pmn:PMN2A_1794.
- Plastoquinol-1 + 2 Oxidized plastocyanin <-> Plastoquinone-1 + 2 H+ + 2 Reduced plastocyanin in the cytosol. Plastoquinol:oxidized-plastocyanin oxidoreductase (EC 1.10.9.1), encoded by pmn:PMN2A_1794.
- S-Adenosyl-L-methionine + 2 S + Protein N6-(octanoyl)lysine <-> Protein N6-(lipoyl)lysine + L-Methionine + H+ + 5'-Deoxyadenosine in the cytosol. Protein N6 Octanoyl Lysine Sulfur Sulfurtransferase, encoded by pre:PCA10_08040.
- H2O [extracellular] + 2 K+ [extracellular] + 3 Na+ [extracellular] + ATP [cytosol] <-> 2 K+ [cytosol] + 3 Na+ [cytosol] + ADP [cytosol] + Phosphate [cytosol] + H+ [cytosol]. Sodium Pump (EC 3.6.3.9, 7.2.2.l), no gene assigned.
- 1,2-Diacyl-sn-glycerol dihexadecanoyl + UDP-glucose <-> UDP + Monoglucosyl-1,2 dipalmitoylglycerol in the cytosol. palmitoyl-UDP-glucosyltransferase (monoglucosyl), no gene assigned.
- UDP-glucose + Monoglucosyl-1,2 dipalmitoylglycerol <-> UDP + Diglucosyl-1,2 dipalmitoylglycerol in the cytosol. palmitoyl-UDP-glucosyltransferase (diglucosyl), no gene assigned.
- Fenchyl alcohol + NAD <-> Geranial + NADH + H+ in the cytosol. alcohol dehydrogenase [NAD(P)+] (EC 1.1.1.71), no gene assigned.
- H2O + NAD + 2 H+ + Geranial <-> NADH + Decanoate in the cytosol. Aldehyde Dehydrogenase [Nad(P)+] (EC 1.2.1.5), no gene assigned.
- N-Acetyl-beta-D-mannosaminyl-1,4-N-acetyl-D- glucosaminyldiphosphoundecaprenol + CDPglycerol -> CMP + Teichoic acid in the cytosol. Teichoic acid biosynthesis, no gene assigned.
- 0.05 Teichoic acid + 1.5 generic peptidoglycan (mass) -> Cell Wall polymer in the cytosol. Gram positive cell wall biosynthesis, no gene assigned.
- UDP-glucose + 1,2-Diacyl-sn-glycerol ditetradecanoyl <-> UDP + Monoglucosyl-1,2 dimyristoylglycerol in the cytosol. myristoyl-UDP-glucosyltransferase (monoglucosyl), no gene assigned.
- UDP-glucose + Monoglucosyl-1,2 dimyristoylglycerol <-> UDP + Diglucosyl-1,2 dimyristoylglycerol in the cytosol. myristoyl-UDP-glucosyltransferase (diglucosyl), no gene assigned.
- dATP + 0.5 dCTP + TTP + 0.5 dGTP + 4 ATP + H2O -> DNA replication + 4 ADP + 4 Phosphate + PPi in the cytosol. DNA replication, no gene assigned.
- UTP + Mevalonic acid <-> UDP + H+ + 5-phosphomevalonate in the cytosol. mevalonate kinase (utp), no gene assigned.
- Undecaprenyl-diphospho-N-acetylmuramoyl-(N-acetylglucosamine)-L-alanyl-gamma-D-glutamyl-L-lysyl-D-alanyl-D-alanine + Undecaprenyl-diphospho-N-acetylmuramoyl--N-acetylglucosamine-L-ala-D-glu-meso-2-6-diaminopimeloyl-D-ala-D-ala + 4 ATP + H2O -> generic peptidoglycan (mass) + Bactoprenyl diphosphate + 0.5 D-Alanine + 4 ADP + 4 Phosphate in the cytosol. Peptidoglycan synthesis, no gene assigned.
- 0.05 generic peptidoglycan (mass) + 2 lipopolysaccharide (Ecoli) -> Cell Wall polymer in the cytosol. Gram negative cell wall biosynthesis, no gene assigned.
- ATP + 1,2-Diacyl-sn-glycerol dihexadecanoyl <-> ADP + 1,2-dihexadecanoyl-sn-glycerol 3-phosphate in the cytosol. diacylglycerol kinase (n-C16:0) (EC 2.7.1.107), no gene assigned.
- 1,2-dihexadecanoyl-sn-glycerol 3-phosphate + H2O <-> H+ + Palmitate + 2-hexadecanoyl-sn-glycerol 3-phosphate in the cytosol. Phospholipase A1 (phosphatidate, n-C16:0) (periplasm) (EC 3.1.1.32), no gene assigned.
- 2-hexadecanoyl-sn-glycerol 3-phosphate + H2O <-> 2 H+ + Glycerol-3-phosphate + Palmitate in the cytosol. Lysophospholipase L2 (2-acylglycerophosphotidate, n-C16:0) (EC 3.1.1.5), no gene assigned.
- CDP-1,2-ditetradecanoylglycerol + Glycerol-3-phosphate <-> CMP + Phosphatidylglycerophosphate ditetradecanoyl in the cytosol. Phosphatidylglycerol synthase (n-C14:0) (EC 2.7.8.5), no gene assigned.
- Glycerol-3-phosphate + CDP-1,2-dihexadecanoylglycerol <-> CMP + Phosphatidylglycerophosphate dihexadecanoyl in the cytosol. Phosphatidylglycerol synthase (n-C16:0) (EC 2.7.8.5), no gene assigned.
- CTP + 1,2-dihexadecanoyl-sn-glycerol 3-phosphate <-> CDP-1,2-dihexadecanoylglycerol + PPi + H+ in the cytosol. CDP-diacylglycerol synthetase (n-C16:0) (EC 2.7.7.41), no gene assigned.
- 2 UDP-glucose + 4 H+ + 2 CDPethanolamine + 3 CMP-KDO + kdo2-lipid a + 3 ADP-L-glycero-D-manno-heptose <-> lipopolysaccharide (Ecoli) + 3 ADP + 2 UDP + 3 CMP + 2 CDP in the cytosol. Lipopolysaccharide synthesis (Ecoli), no gene assigned.
- 0.5 CTP + 0.5 UTP + 2 ATP + 0.5 GTP + H2O -> RNA transcription + 2 ADP + 2 Phosphate + PPi in the cytosol. RNA transcription, no gene assigned.
- 0.005 BIOT + 0.005 PAN + 0.005 Pyridoxol + 0.005 Folate + 0.005 Nicotinamide + 0.005 ABEE + 0.005 Riboflavin + 0.005 Thiamin + 0.005 Co2+ + 0.005 Mn2+ + 0.005 Mg + 0.005 Na+ + 0.005 Ca2+ + 0.005 Fe2+ + 0.005 K+ + 0.005 Cl- + 0.005 Acetyl-CoA + 0.0005 CoA + 0.0005 FAD + 0.005 NAD + 0.005 NADH + 0.005 NADP + 0.005 NADPH + 0.005 ATP + 0.005 ADP + 0.5 Phosphate + 0.005 PPi + 0.005 GTP + 0.005 GDP -> Cofactor Pool in the cytosol. Cofactor Pool, no gene assigned.
- 3 H2O + 3 NADPH + Selenide <-> 3 NADP + 10 H+ + Selenite in the cytosol. Hydrogen selenide:NADP+ oxidoreductase (EC 1.8.1.2), no gene assigned.
- Selenite + AMP + 2 Cytochrome c3+ <-> 2 Cytochrome c2+ + Adenylylselenate in the cytosol. AMP,sulfite:(acceptor) oxidoreductase (EC 1.8.99.2), encoded by dgi:Desgi_1511 or hals:D7D81_17750.
- O2 + 4 H+ + 4 Cytochrome c2+ <-> 2 H2O + 4 Cytochrome c3+ in the cytosol. Cytochrome C Oxidase (EC 1.7.2.1, 1.9.3.1), encoded by pset:THL1_53 or hhy:Halhy_4875 or oct:FTO60_14680 or pre:PCA10_00500 or mpsy:CEK71_00070 or parb:CJU94_03845 or rhj:HZY79_01585 or nct:NMSP_1524 or pre:PCA10_00510.
- H2O + Nitrite + 2 Cytochrome c3+ <-> Nitrate + 3 H+ + 2 Cytochrome c2+ in the cytosol. Nitrite:(acceptor) oxidoreductase (EC 1.7.99.4), encoded by pall:UYA_12905.
- ATP + Adenylylselenate <-> 3'-Phosphoadenylylselenate + ADP + H+ in the cytosol. ATP:adenylylsulfate 3'-phosphotransferase (EC 2.7.1.25), encoded by pre:PCA10_10490 or tmo:TMO_0687 or cdq:BOQ54_18705 or rpe:RPE_1761 or fpla:A4U99_03100 or pazo:AYR47_09605 or pmob:HG718_01310 or nio:NITINOP_1277.
- Carboxybiotin-carboxyl-carrier protein + Acetyl-CoA <-> Malonyl-CoA + Holo-[carboxylase] in the cytosol. Acetyl-Coa Carboxylase (Biotin-Dependent) (EC 6.4.1.2), encoded by dpt:Deipr_1630 or pset:THL1_4554 or pset:THL1_2026.
- ATP + H2CO3 + Holo-[carboxylase] <-> ADP + Phosphate + H+ + Carboxybiotin-carboxyl-carrier protein in the cytosol. biotin carboxylase (EC 6.3.4.14), encoded by pre:PCA10_50940.